One subsystem of Vibrio_splendidus_S43_bc38__testmultiplegenomes_RAST_fbamodel_SEED_model (TheMEMOLab/SalmonMicrobialGenomeAtlas_SMGA), a genome-scale metabolic model of Vibrio splendidus: 5 reactions and 4 genes.
The model file names no subsystems; reactions are grouped by the subsystem or pathway that their identifiers have in BiGG, VMH, KEGG or MetaCyc, so a group may be only a fragment of its pathway.

1. sn-Glycero-3-phosphocholine glycerophosphohydrolase, EC 3.1.4.2, 3.1.4.46
   H2O + Glycerophosphocholine => H+ + Glycerol-3-phosphate + Choline  (cytosol_0)
   Genes: Vibrio_splendidus_S43_bc38__testmultiplegenomes.RAST.CDS.4012 or Vibrio_splendidus_S43_bc38__testmultiplegenomes.RAST.CDS.3963

2. sn-Glycerol-3-phosphate:NADP+ 2-oxidoreductase, EC 1.1.1.94
   NADP + Glycerol-3-phosphate <=> NADPH + H+ + Glycerone-phosphate  (cytosol_0)
   Genes: Vibrio_splendidus_S43_bc38__testmultiplegenomes.RAST.CDS.3070

3. sn-Glycerol-3-phosphate:NAD+ 2-oxidoreductase, EC 1.1.1.8, 1.1.1.94
   NAD + Glycerol-3-phosphate <=> NADH + H+ + Glycerone-phosphate  (cytosol_0)
   Genes: Vibrio_splendidus_S43_bc38__testmultiplegenomes.RAST.CDS.3070

4. sn-Glycerol-3-phosphate:(acceptor) 2-oxidoreductase, EC 1.1.5.3, 1.1.99.5
   FAD + H+ + Glycerol-3-phosphate <=> Glycerone-phosphate + FADH2  (cytosol_0)
   Genes: Vibrio_splendidus_S43_bc38__testmultiplegenomes.RAST.CDS.4502

5. sn-Glycero-3-phosphoethanolamine glycerophosphohydrolase, EC 3.1.4.2, 3.1.4.46
   H2O + Glycerophosphoethanolamine => H+ + Glycerol-3-phosphate + Aminoethanol  (cytosol_0)
   Genes: Vibrio_splendidus_S43_bc38__testmultiplegenomes.RAST.CDS.3963 or Vibrio_splendidus_S43_bc38__testmultiplegenomes.RAST.CDS.4012

Genes: Vibrio_splendidus_S43_bc38__testmultiplegenomes.RAST.CDS.3070, Vibrio_splendidus_S43_bc38__testmultiplegenomes.RAST.CDS.4502, Vibrio_splendidus_S43_bc38__testmultiplegenomes.RAST.CDS.4012, Vibrio_splendidus_S43_bc38__testmultiplegenomes.RAST.CDS.3963

Subsystem: Glycerophospholipid metabolism